Organism: Oryza brachyantha
Source: MapMan bin assignment (PLAZA 5.0)

Genes assigned to this bin (1):
- LOC102705673 (uncharacterized LOC102705673)

MapMan bin: Cellular respiration > oxidative phosphorylation > NADH dehydrogenase complex > non-core modules > alpha subcomplex > component NDUFA7
Identifier: 2.4.1.4.1.6
Parent bin: Cellular respiration > oxidative phosphorylation > NADH dehydrogenase complex > non-core modules > alpha subcomplex
